ADP-L-glycero-beta-D-manno-heptose biosynthesis in Turneriella parva DSM 21527

Class: Nucleotide-sugar biosynthesis. Proteins placed by automatic annotation (unreviewed entries).

Sub-pathway: ADP-L-glycero-beta-D-manno-heptose from D-glycero-beta-D-manno-heptose 7-phosphate
Step 4 of 4: ADP-glyceromanno-heptose 6-epimerase (EC 5.1.3.20). Genes: hldD (Turpa_0140, I4B0J5)
  ADP-D-glycero-beta-D-manno-heptose = ADP-L-glycero-beta-D-manno-heptose [RHEA:17577]
